Dracocephalum ruyschiana (part 1 of 4)

Carbohydrate-active enzymes of this genome, by CAZy family (locus or protein name [GenBank protein]).
Taxonomy ID: 39297
Lineage: cellular organisms; Eukaryota; Viridiplantae; Streptophyta; Streptophytina; Embryophyta; Tracheophyta; Euphyllophyta; Spermatophyta; Magnoliopsida; Mesangiospermae; eudicotyledons; Gunneridae; Pentapetalae; asterids; lamiids; Lamiales; Lamiaceae; Nepetoideae; Mentheae; Nepetinae; Dracocephalum
Glycoside Hydrolases (GH) in 806 proteins; GlycosylTransferases (GT) in 965 proteins; Polysaccharide Lyases (PL) in 67 proteins; Carbohydrate Esterases (CE) in 164 proteins; Auxiliary Activitys (AA) in 155 proteins; Carbohydrate-Binding Modules (CBM) in 263 proteins

GH1
  DADRRU1EN2_LOCUS2953 (fragment) [CAN8656684.1]
  DADRRU1EN2_LOCUS13635 [CAN8685643.1]
  DADRRU1EN1_LOCUS13589 [CAN8718753.1]
  DADRRU1EN2_LOCUS20424 [CAN8712949.1]
  DADRRU1EN2_LOCUS15114 [CAN8691060.1]
  DADRRU1EN1_LOCUS3025 [CAN8677932.1]
  DADRRU1EN1_LOCUS2849 [CAN8677405.1]
  DADRRU1EN1_LOCUS14992 [CAN8723517.1]
  DADRRU1EN2_LOCUS16520 [CAN8697954.1]
  DADRRU1EN1_LOCUS16375 [CAN8729798.1]
  DADRRU1EN1_LOCUS15024 (fragment) [CAN8723645.1]
  DADRRU1EN2_LOCUS15081 [CAN8690961.1]
  DADRRU1EN1_LOCUS14364 [CAN8721008.1]
  DADRRU1EN2_LOCUS2782 [CAN8656356.1]
  DADRRU1EN2_LOCUS10323 [CAN8673700.1]
  DADRRU1EN1_LOCUS20366 [CAN8741369.1]
  DADRRU1EN1_LOCUS9438 (fragment) [CAN8702554.1]
  DADRRU1EN2_LOCUS2955 [CAN8656688.1]
  DADRRU1EN1_LOCUS3024 (fragment) [CAN8677929.1]
  DADRRU1EN1_LOCUS23996 (fragment) [CAN8751847.1]
  DADRRU1EN2_LOCUS14411 (fragment) [CAN8688748.1]
  DADRRU1EN2_LOCUS9484 (fragment) [CAN8671364.1]
  DADRRU1EN1_LOCUS10303 [CAN8705324.1]
GH1+GH1
  DADRRU1EN1_LOCUS20015 [CAN8740542.1]
  DADRRU1EN1_LOCUS9437 (fragment) [CAN8702550.1]
  DADRRU1EN2_LOCUS9483 [CAN8671362.1]
  DADRRU1EN2_LOCUS20070 [CAN8711772.1]
GH2
  DADRRU1EN2_LOCUS20592 [CAN8713454.1]
  DADRRU1EN2_LOCUS642 [CAN8650857.1]
  DADRRU1EN1_LOCUS20528 [CAN8741693.1]
  DADRRU1EN1_LOCUS718 [CAN8671249.1]
  DADRRU1EN1_LOCUS19610 [CAN8739732.1]
GH3
  DADRRU1EN2_LOCUS10790 [CAN8675099.1]
  DADRRU1EN1_LOCUS16310 [CAN8729668.1]
  DADRRU1EN2_LOCUS7790 [CAN8666473.1]
  DADRRU1EN1_LOCUS875 [CAN8671563.1]
  DADRRU1EN2_LOCUS3308 (fragment) [CAN8657365.1]
  DADRRU1EN1_LOCUS20576 [CAN8741789.1]
  DADRRU1EN1_LOCUS10862 (fragment) [CAN8707182.1]
  DADRRU1EN2_LOCUS1832 [CAN8654446.1]
  DADRRU1EN1_LOCUS11384 [CAN8709118.1]
  DADRRU1EN2_LOCUS6796 (fragment) [CAN8664485.1]
  DADRRU1EN2_LOCUS11423 [CAN8676996.1]
  DADRRU1EN2_LOCUS7592 [CAN8666077.1]
  DADRRU1EN2_LOCUS20238 [CAN8712392.1]
  DADRRU1EN1_LOCUS11748 [CAN8710569.1]
  DADRRU1EN1_LOCUS8427 [CAN8696787.1]
  DADRRU1EN1_LOCUS10766 [CAN8706894.1]
  DADRRU1EN1_LOCUS8197 [CAN8695864.1]
  DADRRU1EN1_LOCUS6756 [CAN8691061.1]
  DADRRU1EN2_LOCUS16459 [CAN8697710.1]
  DADRRU1EN2_LOCUS3241 [CAN8657235.1]
  DADRRU1EN2_LOCUS22511 [CAN8722320.1]
  DADRRU1EN1_LOCUS17385 (fragment) [CAN8732148.1]
  DADRRU1EN1_LOCUS1900 [CAN8674558.1]
  DADRRU1EN1_LOCUS20175 [CAN8740933.1]
  DADRRU1EN1_LOCUS10765 [CAN8706891.1]
  DADRRU1EN2_LOCUS793 (fragment) [CAN8651451.1]
  DADRRU1EN2_LOCUS10791 [CAN8675102.1]
  DADRRU1EN2_LOCUS6797 [CAN8664487.1]
  DADRRU1EN1_LOCUS22439 [CAN8748898.1]
  DADRRU1EN2_LOCUS20643 [CAN8713607.1]
  DADRRU1EN1_LOCUS2748 [CAN8677102.1]
  DADRRU1EN1_LOCUS3379 (fragment) [CAN8678733.1]
  DADRRU1EN2_LOCUS8466 [CAN8667523.1]
  DADRRU1EN2_LOCUS6552 [CAN8663997.1]
  DADRRU1EN1_LOCUS1280 [CAN8672696.1]
  DADRRU1EN1_LOCUS7548 [CAN8693651.1]
  DADRRU1EN1_LOCUS3315 [CAN8678605.1]
  DADRRU1EN2_LOCUS1195 (fragment) [CAN8652605.1]
  DADRRU1EN1_LOCUS6515 [CAN8690427.1]
  DADRRU1EN2_LOCUS2685 [CAN8656172.1]
GH3+GH3
  DADRRU1EN2_LOCUS22512 [CAN8722324.1]
  DADRRU1EN1_LOCUS22440 [CAN8748901.1]
  DADRRU1EN1_LOCUS6757 [CAN8691064.1]
  DADRRU1EN2_LOCUS6798 [CAN8664489.1]
GH5
  DADRRU1EN1_LOCUS9108 [CAN8701236.1]
  DADRRU1EN1_LOCUS11083 [CAN8707914.1]
  DADRRU1EN2_LOCUS11127 [CAN8676108.1]
  DADRRU1EN1_LOCUS15802 [CAN8728447.1]
  DADRRU1EN1_LOCUS4857 (fragment) [CAN8681594.1]
  DADRRU1EN1_LOCUS15803 (fragment) [CAN8728451.1]
  DADRRU1EN2_LOCUS9151 [CAN8670679.1]
  DADRRU1EN1_LOCUS12901 [CAN8716514.1]
  DADRRU1EN2_LOCUS12959 [CAN8683224.1]
  DADRRU1EN1_LOCUS10762 [CAN8706882.1]
  DADRRU1EN1_LOCUS12615 [CAN8715552.1]
  DADRRU1EN2_LOCUS12679 [CAN8682385.1]
  DADRRU1EN1_LOCUS4858 (fragment) [CAN8681597.1]
  DADRRU1EN2_LOCUS10029 [CAN8672817.1]
  DADRRU1EN2_LOCUS4818 (fragment) [CAN8659365.1]
  DADRRU1EN1_LOCUS15806 [CAN8728463.1]
  DADRRU1EN1_LOCUS9997 [CAN8704332.1]
  DADRRU1EN1_LOCUS653 [CAN8671119.1]
  DADRRU1EN2_LOCUS4819 (fragment) [CAN8659366.1]
  DADRRU1EN2_LOCUS572 [CAN8650653.1]
  DADRRU1EN2_LOCUS15949 [CAN8695661.1]
  DADRRU1EN2_LOCUS10787 [CAN8675090.1]
GH5+GH5
  DADRRU1EN2_LOCUS4816 (fragment) [CAN8659363.1]
GH9
  DADRRU1EN2_LOCUS15667 [CAN8692836.1]
  DADRRU1EN2_LOCUS271 [CAN8649737.1]
  DADRRU1EN1_LOCUS338 [CAN8670462.1]
  DADRRU1EN2_LOCUS4820 [CAN8659367.1]
  DADRRU1EN1_LOCUS21553 [CAN8744212.1]
  DADRRU1EN2_LOCUS18126 [CAN8704713.1]
  DADRRU1EN2_LOCUS269 (fragment) [CAN8649732.1]
  DADRRU1EN1_LOCUS14946 [CAN8723334.1]
  DADRRU1EN1_LOCUS17423 (fragment) [CAN8732224.1]
  DADRRU1EN2_LOCUS12409 [CAN8681607.1]
  DADRRU1EN1_LOCUS19900 [CAN8740312.1]
  DADRRU1EN1_LOCUS15540 [CAN8725699.1]
  DADRRU1EN1_LOCUS17144 [CAN8731666.1]
  DADRRU1EN1_LOCUS19292 [CAN8739096.1]
  DADRRU1EN2_LOCUS20448 [CAN8713021.1]
  DADRRU1EN2_LOCUS19350 [CAN8708885.1]
  DADRRU1EN1_LOCUS4859 [CAN8681600.1]
  DADRRU1EN2_LOCUS11647 [CAN8677668.1]
  DADRRU1EN2_LOCUS21645 [CAN8717226.1]
  DADRRU1EN2_LOCUS267 [CAN8649726.1]
  DADRRU1EN1_LOCUS4400 [CAN8680461.1]
  DADRRU1EN2_LOCUS17361 [CAN8700513.1]
  DADRRU1EN1_LOCUS21960 [CAN8747461.1]
  DADRRU1EN1_LOCUS17965 [CAN8735138.1]
  DADRRU1EN2_LOCUS22028 [CAN8720385.1]
  DADRRU1EN1_LOCUS12346 [CAN8714590.1]
  DADRRU1EN2_LOCUS13374 [CAN8684601.1]
  DADRRU1EN2_LOCUS15034 [CAN8690854.1]
  DADRRU1EN1_LOCUS20390 [CAN8741417.1]
  DADRRU1EN2_LOCUS19955 [CAN8711312.1]
  DADRRU1EN1_LOCUS11602 [CAN8709986.1]
  DADRRU1EN1_LOCUS13321 [CAN8718016.1]
GH9+CBM49
  DADRRU1EN1_LOCUS9486 [CAN8702746.1]
  DADRRU1EN2_LOCUS9533 [CAN8671462.1]
  DADRRU1EN2_LOCUS23575 [CAN8726405.1]
  DADRRU1EN2_LOCUS15894 [CAN8695443.1]
  DADRRU1EN1_LOCUS23485 [CAN8750788.1]
  DADRRU1EN1_LOCUS15751 [CAN8728243.1]
GH10
  DADRRU1EN2_LOCUS367 (fragment) [CAN8650016.1]
  DADRRU1EN2_LOCUS366 (fragment) [CAN8650013.1]
  DADRRU1EN1_LOCUS444 (fragment) [CAN8670683.1]
  DADRRU1EN1_LOCUS20731 (fragment) [CAN8742099.1]
  DADRRU1EN2_LOCUS3242 [CAN8657237.1]
  DADRRU1EN1_LOCUS15958 (fragment) [CAN8728964.1]
  DADRRU1EN1_LOCUS20676 (fragment) [CAN8741989.1]
  DADRRU1EN1_LOCUS3316 [CAN8678607.1]
GH13
  DADRRU1EN1_LOCUS11729 [CAN8710493.1]
  DADRRU1EN1_LOCUS11047 (fragment) [CAN8707769.1]
  DADRRU1EN2_LOCUS11786 (fragment) [CAN8678086.1]
  DADRRU1EN2_LOCUS2292 (fragment) [CAN8655420.1]
  DADRRU1EN2_LOCUS10853 [CAN8675287.1]
  DADRRU1EN1_LOCUS2364 [CAN8675950.1]
  DADRRU1EN2_LOCUS19960 [CAN8711332.1]
  DADRRU1EN1_LOCUS19905 [CAN8740322.1]
  DADRRU1EN1_LOCUS10825 [CAN8707071.1]
GH14
  DADRRU1EN1_LOCUS3466 [CAN8678907.1]
  DADRRU1EN2_LOCUS12617 [CAN8682199.1]
  DADRRU1EN1_LOCUS7172 (fragment) [CAN8692312.1]
  DADRRU1EN2_LOCUS21243 (fragment) [CAN8715737.1]
  DADRRU1EN2_LOCUS5973 [CAN8662839.1]
  DADRRU1EN1_LOCUS21168 [CAN8743056.1]
  DADRRU1EN2_LOCUS9009 (fragment) [CAN8668067.1]
  DADRRU1EN1_LOCUS16613 [CAN8730274.1]
  DADRRU1EN2_LOCUS16322 [CAN8697159.1]
  DADRRU1EN1_LOCUS5930 [CAN8688257.1]
  DADRRU1EN1_LOCUS22712 [CAN8749623.1]
  DADRRU1EN1_LOCUS7161 [CAN8692278.1]
  DADRRU1EN1_LOCUS16173 [CAN8729394.1]
  DADRRU1EN2_LOCUS22795 [CAN8723458.1]
  DADRRU1EN2_LOCUS5888 [CAN8662741.1]
  DADRRU1EN2_LOCUS16760 [CAN8698818.1]
  DADRRU1EN1_LOCUS12551 [CAN8715358.1]
  DADRRU1EN2_LOCUS7210 [CAN8665313.1]
  DADRRU1EN2_LOCUS3392 [CAN8657525.1]
  DADRRU1EN1_LOCUS7171 (fragment) [CAN8692309.1]
  DADRRU1EN2_LOCUS12618 [CAN8682202.1]
  DADRRU1EN1_LOCUS8968 (fragment) [CAN8698846.1]
  DADRRU1EN1_LOCUS5858 [CAN8687968.1]
  DADRRU1EN1_LOCUS12552 [CAN8715361.1]
GH16
  DADRRU1EN1_LOCUS4849 (fragment) [CAN8681570.1]
  DADRRU1EN2_LOCUS4808 (fragment) [CAN8659355.1]
  DADRRU1EN1_LOCUS18784 [CAN8737597.1]
  DADRRU1EN1_LOCUS15395 [CAN8725118.1]
  DADRRU1EN2_LOCUS17031 [CAN8699523.1]
  DADRRU1EN2_LOCUS10221 [CAN8673393.1]
  DADRRU1EN2_LOCUS12199 (fragment) [CAN8678954.1]
  DADRRU1EN2_LOCUS6112 [CAN8663117.1]
  DADRRU1EN1_LOCUS21237 [CAN8743263.1]
  DADRRU1EN1_LOCUS12090 [CAN8711934.1]
  DADRRU1EN2_LOCUS12146 [CAN8678848.1]
  DADRRU1EN1_LOCUS23075 [CAN8750349.1]
  DADRRU1EN2_LOCUS21315 [CAN8715953.1]
  DADRRU1EN2_LOCUS13118 [CAN8683703.1]
  DADRRU1EN1_LOCUS8828 [CAN8698391.1]
  DADRRU1EN1_LOCUS7864 [CAN8694599.1]
  DADRRU1EN1_LOCUS18783 [CAN8737594.1]
  DADRRU1EN1_LOCUS11925 [CAN8711273.1]
  DADRRU1EN2_LOCUS12623 [CAN8682217.1]
  DADRRU1EN1_LOCUS3383 [CAN8678741.1]
  DADRRU1EN1_LOCUS6912 [CAN8691529.1]
  DADRRU1EN2_LOCUS8865 [CAN8667922.1]
  DADRRU1EN1_LOCUS8829 [CAN8698395.1]
  DADRRU1EN1_LOCUS12558 [CAN8715380.1]
  DADRRU1EN1_LOCUS4606 (fragment) [CAN8680873.1]
  DADRRU1EN1_LOCUS12726 [CAN8715886.1]
  DADRRU1EN2_LOCUS15478 [CAN8692151.1]
  DADRRU1EN2_LOCUS13427 [CAN8684813.1]
  DADRRU1EN2_LOCUS8864 [CAN8667921.1]
  DADRRU1EN2_LOCUS11988 [CAN8678532.1]
  DADRRU1EN1_LOCUS12725 (fragment) [CAN8715883.1]
  DADRRU1EN2_LOCUS12788 [CAN8682712.1]
  DADRRU1EN1_LOCUS14355 [CAN8720973.1]
  DADRRU1EN1_LOCUS8827 [CAN8698387.1]
  DADRRU1EN1_LOCUS7622 [CAN8693873.1]
  DADRRU1EN2_LOCUS23160 [CAN8724924.1]
  DADRRU1EN2_LOCUS15491 [CAN8692190.1]
  DADRRU1EN2_LOCUS1013 [CAN8652077.1]
  DADRRU1EN2_LOCUS7963 [CAN8666819.1]
  DADRRU1EN1_LOCUS5332 [CAN8685865.1]
  DADRRU1EN1_LOCUS6062 [CAN8688787.1]
  DADRRU1EN2_LOCUS11698 (fragment) [CAN8677821.1]
  DADRRU1EN1_LOCUS8834 (fragment) [CAN8698415.1]
  DADRRU1EN2_LOCUS7912 [CAN8666717.1]
  DADRRU1EN2_LOCUS18834 [CAN8707024.1]
  DADRRU1EN1_LOCUS13059 [CAN8717145.1]
  DADRRU1EN2_LOCUS18836 [CAN8707030.1]
  DADRRU1EN1_LOCUS10180 [CAN8704955.1]
  DADRRU1EN2_LOCUS12144 [CAN8678844.1]
  DADRRU1EN1_LOCUS8010 [CAN8695105.1]
  DADRRU1EN2_LOCUS18134 [CAN8704737.1]
  DADRRU1EN2_LOCUS8869 (fragment) [CAN8667926.1]
  DADRRU1EN1_LOCUS16878 [CAN8730984.1]
  DADRRU1EN1_LOCUS13375 [CAN8718177.1]
  DADRRU1EN1_LOCUS18782 [CAN8737591.1]
  DADRRU1EN2_LOCUS8054 [CAN8667001.1]
  DADRRU1EN2_LOCUS14401 [CAN8688708.1]
  DADRRU1EN2_LOCUS19854 [CAN8710907.1]
  DADRRU1EN2_LOCUS1222 [CAN8652684.1]
  DADRRU1EN1_LOCUS15388 [CAN8725091.1]
  DADRRU1EN2_LOCUS18600 (fragment) [CAN8706164.1]
  DADRRU1EN1_LOCUS18546 (fragment) [CAN8736882.1]
  DADRRU1EN1_LOCUS1313 [CAN8672795.1]
  DADRRU1EN1_LOCUS18581 [CAN8736987.1]
  DADRRU1EN1_LOCUS21236 [CAN8743260.1]
  DADRRU1EN1_LOCUS7920 [CAN8694767.1]
  DADRRU1EN2_LOCUS18632 [CAN8706293.1]
  DADRRU1EN2_LOCUS21316 [CAN8715956.1]
  DADRRU1EN1_LOCUS12092 [CAN8711942.1]
  DADRRU1EN1_LOCUS19794 [CAN8740100.1]
  DADRRU1EN2_LOCUS6948 [CAN8664789.1]
  DADRRU1EN1_LOCUS1109 [CAN8672183.1]
  DADRRU1EN2_LOCUS3313 [CAN8657374.1]
  DADRRU1EN2_LOCUS8863 [CAN8667920.1]
  DADRRU1EN1_LOCUS12727 [CAN8715889.1]
  DADRRU1EN1_LOCUS3159 (fragment) [CAN8678293.1]
  DADRRU1EN2_LOCUS5285 [CAN8662138.1]
  DADRRU1EN2_LOCUS7660 [CAN8666213.1]
  DADRRU1EN1_LOCUS17970 [CAN8735153.1]
  DADRRU1EN2_LOCUS18835 [CAN8707027.1]
GH16+GH16
  DADRRU1EN1_LOCUS15387 [CAN8725087.1]
  DADRRU1EN2_LOCUS15477 [CAN8692148.1]
GH17
  DADRRU1EN1_LOCUS4579 (fragment) [CAN8680819.1]
  DADRRU1EN1_LOCUS4572 (fragment) [CAN8680805.1]
  DADRRU1EN2_LOCUS4512 [CAN8659059.1]
  DADRRU1EN2_LOCUS13397 [CAN8684693.1]
  DADRRU1EN2_LOCUS18105 (fragment) [CAN8704650.1]
  DADRRU1EN2_LOCUS4180 [CAN8658727.1]
  DADRRU1EN1_LOCUS14020 [CAN8719744.1]
  DADRRU1EN2_LOCUS4507 (fragment) [CAN8659054.1]
  DADRRU1EN1_LOCUS7800 [CAN8694406.1]
  DADRRU1EN2_LOCUS6020 [CAN8662933.1]
  DADRRU1EN2_LOCUS14052 [CAN8687312.1]
  DADRRU1EN2_LOCUS6727 [CAN8664347.1]
  DADRRU1EN1_LOCUS5974 [CAN8688434.1]
  DADRRU1EN1_LOCUS20643 [CAN8741923.1]
  DADRRU1EN2_LOCUS10364 [CAN8673823.1]
  DADRRU1EN1_LOCUS10340 [CAN8705435.1]
  DADRRU1EN1_LOCUS8654 [CAN8697696.1]
  DADRRU1EN1_LOCUS17942 (fragment) [CAN8735069.1]
  DADRRU1EN1_LOCUS13195 (fragment) [CAN8717640.1]
  DADRRU1EN2_LOCUS7844 [CAN8666581.1]
  DADRRU1EN1_LOCUS4577 [CAN8680815.1]
  DADRRU1EN2_LOCUS4511 [CAN8659058.1]
  DADRRU1EN2_LOCUS20709 [CAN8713805.1]
  DADRRU1EN1_LOCUS16700 (fragment) [CAN8730450.1]
  DADRRU1EN1_LOCUS8977 [CAN8698873.1]
  DADRRU1EN1_LOCUS6690 [CAN8690883.1]
  DADRRU1EN1_LOCUS4250 [CAN8680161.1]
  DADRRU1EN2_LOCUS13319 (fragment) [CAN8684380.1]
  DADRRU1EN1_LOCUS4574 [CAN8680809.1]
  DADRRU1EN2_LOCUS13246 (fragment) [CAN8684089.1]
  DADRRU1EN1_LOCUS13345 [CAN8718088.1]
  DADRRU1EN1_LOCUS4576 [CAN8680813.1]
  DADRRU1EN2_LOCUS8686 [CAN8667743.1]
  DADRRU1EN2_LOCUS9017 [CAN8668083.1]
  DADRRU1EN2_LOCUS4508 [CAN8659055.1]
GH17+CBM43
  DADRRU1EN2_LOCUS8395 [CAN8667452.1]
  DADRRU1EN1_LOCUS11173 (fragment) [CAN8708275.1]
  DADRRU1EN2_LOCUS10122 [CAN8673096.1]
  DADRRU1EN1_LOCUS6110 [CAN8688980.1]
  DADRRU1EN2_LOCUS14592 [CAN8689469.1]
  DADRRU1EN2_LOCUS8660 [CAN8667717.1]
  DADRRU1EN2_LOCUS18586 [CAN8706108.1]
  DADRRU1EN1_LOCUS8360 [CAN8696520.1]
  DADRRU1EN1_LOCUS2290 [CAN8675727.1]
  DADRRU1EN2_LOCUS1281 (fragment) [CAN8652854.1]
  DADRRU1EN1_LOCUS9082 [CAN8699187.1]
  DADRRU1EN1_LOCUS8627 [CAN8697587.1]
  DADRRU1EN2_LOCUS8428 [CAN8667485.1]
  DADRRU1EN1_LOCUS21192 [CAN8743128.1]
  DADRRU1EN1_LOCUS19000 [CAN8738245.1]
  DADRRU1EN1_LOCUS19404 [CAN8739320.1]
  DADRRU1EN1_LOCUS2735 [CAN8677063.1]
  DADRRU1EN2_LOCUS19467 [CAN8709353.1]
  DADRRU1EN2_LOCUS12491 [CAN8681821.1]
  DADRRU1EN2_LOCUS10026 [CAN8672808.1]
  DADRRU1EN2_LOCUS19952 [CAN8711300.1]
  DADRRU1EN2_LOCUS14449 [CAN8688897.1]
  DADRRU1EN1_LOCUS14944 [CAN8723326.1]
  DADRRU1EN2_LOCUS11925 [CAN8678406.1]
  DADRRU1EN1_LOCUS12422 [CAN8714896.1]
  DADRRU1EN1_LOCUS572 [CAN8670957.1]
  DADRRU1EN1_LOCUS18532 [CAN8736840.1]
  DADRRU1EN1_LOCUS19001 [CAN8738248.1]
  DADRRU1EN2_LOCUS21177 [CAN8715539.1]
  DADRRU1EN1_LOCUS6835 [CAN8691298.1]
  DADRRU1EN1_LOCUS19215 [CAN8738890.1]
  DADRRU1EN1_LOCUS14403 [CAN8721162.1]
  DADRRU1EN2_LOCUS19046 [CAN8707666.1]
  DADRRU1EN1_LOCUS21105 [CAN8742867.1]
  DADRRU1EN1_LOCUS1372 (fragment) [CAN8672972.1]
  DADRRU1EN2_LOCUS19047 [CAN8707670.1]
  DADRRU1EN2_LOCUS316 [CAN8649867.1]
  DADRRU1EN2_LOCUS21269 [CAN8715815.1]
  DADRRU1EN2_LOCUS19048 [CAN8707674.1]
  DADRRU1EN1_LOCUS14531 [CAN8721673.1]
  DADRRU1EN1_LOCUS9994 [CAN8704320.1]
  DADRRU1EN1_LOCUS8501 [CAN8697086.1]
  DADRRU1EN1_LOCUS18999 [CAN8738242.1]
  DADRRU1EN1_LOCUS11865 [CAN8711037.1]
  DADRRU1EN1_LOCUS19897 [CAN8740306.1]
  DADRRU1EN2_LOCUS6157 [CAN8663207.1]
  DADRRU1EN1_LOCUS386 [CAN8670558.1]
  DADRRU1EN1_LOCUS10092 [CAN8704691.1]
  DADRRU1EN2_LOCUS6877 [CAN8664647.1]
  DADRRU1EN1_LOCUS8391 [CAN8696645.1]
  DADRRU1EN2_LOCUS9136 [CAN8668321.1]
  DADRRU1EN2_LOCUS19274 [CAN8708580.1]
  DADRRU1EN2_LOCUS2221 [CAN8655290.1]
  DADRRU1EN2_LOCUS494 [CAN8650387.1]
  DADRRU1EN2_LOCUS2672 [CAN8656149.1]
GH17+CBM43+CBM43
  DADRRU1EN2_LOCUS15029 [CAN8690844.1]
GH17+GH17
  DADRRU1EN2_LOCUS4505 [CAN8659052.1]
  DADRRU1EN1_LOCUS13269 [CAN8717860.1]
  DADRRU1EN2_LOCUS7727 (fragment) [CAN8666347.1]
GH17+GH17+GH17
  DADRRU1EN1_LOCUS7689 [CAN8694074.1]
GH18
  DADRRU1EN1_LOCUS8727 [CAN8697987.1]
  DADRRU1EN2_LOCUS3807 [CAN8658321.1]
  DADRRU1EN2_LOCUS8360 [CAN8667417.1]
  DADRRU1EN1_LOCUS8326 [CAN8696382.1]
  DADRRU1EN2_LOCUS17729 [CAN8701770.1]
  DADRRU1EN2_LOCUS473 [CAN8650325.1]
  DADRRU1EN2_LOCUS8767 (fragment) [CAN8667824.1]
  DADRRU1EN2_LOCUS18722 [CAN8706653.1]
  DADRRU1EN1_LOCUS18673 [CAN8737264.1]
  DADRRU1EN1_LOCUS13234 [CAN8717755.1]
  DADRRU1EN1_LOCUS3874 [CAN8679409.1]
  DADRRU1EN2_LOCUS13285 [CAN8684246.1]
  DADRRU1EN1_LOCUS13233 [CAN8717752.1]
  DADRRU1EN1_LOCUS17543 [CAN8732464.1]
  DADRRU1EN2_LOCUS13284 [CAN8684242.1]
  DADRRU1EN1_LOCUS2219 [CAN8675514.1]
  DADRRU1EN2_LOCUS2150 [CAN8655154.1]
  DADRRU1EN1_LOCUS18671 [CAN8737258.1]
  DADRRU1EN2_LOCUS8765 (fragment) [CAN8667822.1]
  DADRRU1EN2_LOCUS8766 (fragment) [CAN8667823.1]
  DADRRU1EN1_LOCUS551 [CAN8670915.1]
  DADRRU1EN2_LOCUS18721 [CAN8706649.1]
  DADRRU1EN2_LOCUS18723 [CAN8706657.1]
  DADRRU1EN2_LOCUS8768 [CAN8667825.1]
  DADRRU1EN1_LOCUS8729 [CAN8697995.1]
  DADRRU1EN1_LOCUS8728 [CAN8697991.1]
  DADRRU1EN2_LOCUS9822 [CAN8672196.1]
  DADRRU1EN2_LOCUS8764 (fragment) [CAN8667821.1]
  DADRRU1EN1_LOCUS18672 [CAN8737261.1]
  DADRRU1EN1_LOCUS9791 [CAN8703703.1]
GH19
  DADRRU1EN1_LOCUS22248 [CAN8748326.1]
  DADRRU1EN1_LOCUS2663 [CAN8676848.1]
  DADRRU1EN2_LOCUS22319 [CAN8721554.1]
  DADRRU1EN1_LOCUS16572 [CAN8730192.1]
  DADRRU1EN2_LOCUS16720 [CAN8698698.1]
  DADRRU1EN2_LOCUS2600 [CAN8656011.1]
GH20
  DADRRU1EN2_LOCUS17349 [CAN8700477.1]
  DADRRU1EN1_LOCUS17134 [CAN8731646.1]
  DADRRU1EN1_LOCUS3007 [CAN8677879.1]
  DADRRU1EN1_LOCUS6880 [CAN8691433.1]
  DADRRU1EN1_LOCUS19206 [CAN8738863.1]
  DADRRU1EN2_LOCUS19259 [CAN8708520.1]
  DADRRU1EN2_LOCUS2933 [CAN8656646.1]
  DADRRU1EN2_LOCUS17350 [CAN8700480.1]
  DADRRU1EN1_LOCUS17135 [CAN8731648.1]
  DADRRU1EN2_LOCUS6922 [CAN8664737.1]
GH27
  DADRRU1EN1_LOCUS1481 [CAN8673299.1]
  DADRRU1EN2_LOCUS13164 [CAN8683841.1]
  DADRRU1EN1_LOCUS9093 [CAN8701176.1]
  DADRRU1EN1_LOCUS6034 [CAN8688674.1]
  DADRRU1EN1_LOCUS12894 [CAN8716486.1]
  DADRRU1EN1_LOCUS13109 [CAN8717345.1]
  DADRRU1EN2_LOCUS12224 [CAN8679004.1]
  DADRRU1EN2_LOCUS6079 [CAN8663051.1]
  DADRRU1EN2_LOCUS1397 [CAN8653196.1]
  DADRRU1EN2_LOCUS12953 [CAN8683206.1]
GH28
  DADRRU1EN2_LOCUS22390 [CAN8721840.1]
  DADRRU1EN1_LOCUS15535 [CAN8725679.1]
  DADRRU1EN1_LOCUS2680 [CAN8676899.1]
  DADRRU1EN1_LOCUS18494 [CAN8736726.1]
  DADRRU1EN1_LOCUS2697 [CAN8676950.1]
  DADRRU1EN2_LOCUS16494 [CAN8697850.1]
  DADRRU1EN1_LOCUS7408 [CAN8693213.1]
  DADRRU1EN1_LOCUS15757 [CAN8728267.1]
  DADRRU1EN1_LOCUS20654 [CAN8741945.1]
  DADRRU1EN2_LOCUS19136 [CAN8708027.1]
  DADRRU1EN2_LOCUS21029 [CAN8715064.1]
  DADRRU1EN1_LOCUS9002 [CAN8698948.1]
  DADRRU1EN1_LOCUS19087 [CAN8738506.1]
  DADRRU1EN1_LOCUS3448 [CAN8678871.1]
  DADRRU1EN2_LOCUS22894 [CAN8723855.1]
  DADRRU1EN2_LOCUS5703 [CAN8662556.1]
  DADRRU1EN1_LOCUS2204 [CAN8675469.1]
  DADRRU1EN2_LOCUS9299 [CAN8670994.1]
  DADRRU1EN1_LOCUS840 [CAN8671493.1]
  DADRRU1EN1_LOCUS23442 [CAN8750745.1]
  DADRRU1EN2_LOCUS3065 [CAN8656900.1]
  DADRRU1EN2_LOCUS7245 [CAN8665383.1]
  DADRRU1EN2_LOCUS756 [CAN8651335.1]
  DADRRU1EN1_LOCUS5532 (fragment) [CAN8686664.1]
  DADRRU1EN2_LOCUS15670 [CAN8692848.1]
  DADRRU1EN2_LOCUS23642 [CAN8726607.1]
  DADRRU1EN1_LOCUS16452 [CAN8729952.1]
  DADRRU1EN2_LOCUS5551 [CAN8662404.1]
  DADRRU1EN1_LOCUS22817 [CAN8749833.1]
  DADRRU1EN2_LOCUS12910 [CAN8683077.1]
  DADRRU1EN2_LOCUS2636 [CAN8656080.1]
  DADRRU1EN1_LOCUS22317 [CAN8748532.1]
  DADRRU1EN2_LOCUS2649 [CAN8656105.1]
  DADRRU1EN1_LOCUS10966 [CAN8707494.1]
  DADRRU1EN1_LOCUS7198 [CAN8692401.1]
  DADRRU1EN2_LOCUS3076 [CAN8656921.1]
  DADRRU1EN2_LOCUS20720 [CAN8713838.1]
  DADRRU1EN2_LOCUS5785 [CAN8662638.1]
  DADRRU1EN1_LOCUS2708 [CAN8676983.1]
  DADRRU1EN2_LOCUS16294 [CAN8697047.1]
  DADRRU1EN1_LOCUS19054 [CAN8738407.1]
  DADRRU1EN2_LOCUS2617 [CAN8656044.1]
  DADRRU1EN2_LOCUS15900 [CAN8695467.1]
  DADRRU1EN2_LOCUS11009 (fragment) [CAN8675755.1]
  DADRRU1EN1_LOCUS22319 [CAN8748538.1]
  DADRRU1EN2_LOCUS16532 [CAN8698002.1]
  DADRRU1EN2_LOCUS22895 [CAN8723859.1]
  DADRRU1EN1_LOCUS23546 [CAN8750884.1]
  DADRRU1EN2_LOCUS22902 [CAN8723887.1]
  DADRRU1EN1_LOCUS13352 [CAN8718109.1]
  DADRRU1EN2_LOCUS15970 [CAN8695745.1]
  DADRRU1EN1_LOCUS22318 [CAN8748535.1]
  DADRRU1EN1_LOCUS2552 [CAN8676515.1]
  DADRRU1EN2_LOCUS20727 (fragment) [CAN8713859.1]
  DADRRU1EN1_LOCUS21642 [CAN8746507.1]
  DADRRU1EN2_LOCUS14820 [CAN8690263.1]
  DADRRU1EN1_LOCUS9435 [CAN8702542.1]
  DADRRU1EN1_LOCUS22809 [CAN8749817.1]
  DADRRU1EN1_LOCUS22810 [CAN8749819.1]
  DADRRU1EN1_LOCUS23906 [CAN8751604.1]
  DADRRU1EN2_LOCUS15668 [CAN8692840.1]
  DADRRU1EN1_LOCUS9261 [CAN8701845.1]
  DADRRU1EN2_LOCUS23528 [CAN8726264.1]
  DADRRU1EN2_LOCUS7456 [CAN8665805.1]
  DADRRU1EN2_LOCUS2493 [CAN8655803.1]
  DADRRU1EN1_LOCUS17545 [CAN8732468.1]
  DADRRU1EN2_LOCUS17731 [CAN8701778.1]
  DADRRU1EN1_LOCUS20661 (fragment) [CAN8741959.1]
  DADRRU1EN1_LOCUS16348 [CAN8729744.1]
  DADRRU1EN1_LOCUS16385 [CAN8729818.1]
  DADRRU1EN1_LOCUS23542 [CAN8750876.1]
  DADRRU1EN1_LOCUS15378 [CAN8725051.1]
  DADRRU1EN2_LOCUS15468 [CAN8692121.1]
  DADRRU1EN2_LOCUS9481 [CAN8671358.1]
  DADRRU1EN1_LOCUS15539 [CAN8725695.1]
  DADRRU1EN1_LOCUS20966 [CAN8742569.1]
  DADRRU1EN1_LOCUS3136 [CAN8678247.1]
  DADRRU1EN2_LOCUS22893 [CAN8723851.1]
  DADRRU1EN2_LOCUS23636 [CAN8726589.1]
  DADRRU1EN1_LOCUS15829 [CAN8728555.1]
  DADRRU1EN2_LOCUS12684 (fragment) [CAN8682400.1]
  DADRRU1EN1_LOCUS16145 [CAN8729338.1]
  DADRRU1EN2_LOCUS4738 [CAN8659285.1]
  DADRRU1EN1_LOCUS3148 [CAN8678271.1]
  DADRRU1EN2_LOCUS18545 [CAN8705971.1]
  DADRRU1EN1_LOCUS9181 (fragment) [CAN8701527.1]
  DADRRU1EN2_LOCUS2138 [CAN8655131.1]
  DADRRU1EN2_LOCUS3378 [CAN8657498.1]
  DADRRU1EN1_LOCUS4778 [CAN8681316.1]
  DADRRU1EN2_LOCUS9048 [CAN8668145.1]
  DADRRU1EN2_LOCUS24078 [CAN8728004.1]
  DADRRU1EN1_LOCUS5684 [CAN8687272.1]
  DADRRU1EN2_LOCUS21725 [CAN8719397.1]
  DADRRU1EN2_LOCUS13402 [CAN8684713.1]
  DADRRU1EN2_LOCUS19100 [CAN8707882.1]
GH28+GH28
  DADRRU1EN2_LOCUS16589 [CAN8698230.1]
  DADRRU1EN2_LOCUS22391 (fragment) [CAN8721844.1]
  DADRRU1EN1_LOCUS8603 (fragment) [CAN8697492.1]
  DADRRU1EN1_LOCUS16447 [CAN8729942.1]
  DADRRU1EN2_LOCUS8635 [CAN8667692.1]
GH29
  DADRRU1EN1_LOCUS3974 (fragment) [CAN8679609.1]
  DADRRU1EN2_LOCUS3908 (fragment) [CAN8658455.1]
GH29+CBM32
  DADRRU1EN2_LOCUS17871 [CAN8702338.1]
  DADRRU1EN1_LOCUS17693 [CAN8732764.1]
GH31
  DADRRU1EN1_LOCUS6044 (fragment) [CAN8688715.1]
  DADRRU1EN1_LOCUS13724 [CAN8719023.1]
  DADRRU1EN1_LOCUS6251 [CAN8689545.1]
  DADRRU1EN2_LOCUS13769 [CAN8686179.1]
  DADRRU1EN2_LOCUS21215 [CAN8715653.1]
  DADRRU1EN1_LOCUS2155 [CAN8675322.1]
  DADRRU1EN2_LOCUS13972 [CAN8686990.1]
  DADRRU1EN1_LOCUS5795 [CAN8687716.1]
  DADRRU1EN1_LOCUS6252 (fragment) [CAN8689549.1]
  DADRRU1EN1_LOCUS18946 [CAN8738082.1]
  DADRRU1EN2_LOCUS6094 (fragment) [CAN8663081.1]
  DADRRU1EN2_LOCUS2096 [CAN8655051.1]
  DADRRU1EN1_LOCUS21139 [CAN8742969.1]
  DADRRU1EN1_LOCUS13933 [CAN8719482.1]
  DADRRU1EN2_LOCUS18996 [CAN8707510.1]
  DADRRU1EN2_LOCUS6293 [CAN8663479.1]
  DADRRU1EN2_LOCUS5817 [CAN8662670.1]
GH32
  DADRRU1EN1_LOCUS15553 [CAN8725751.1]
  DADRRU1EN1_LOCUS5024 [CAN8684631.1]
  DADRRU1EN1_LOCUS13325 [CAN8718028.1]
  DADRRU1EN2_LOCUS4964 [CAN8661817.1]
  DADRRU1EN1_LOCUS15481 [CAN8725463.1]
  DADRRU1EN2_LOCUS15639 [CAN8692725.1]
  DADRRU1EN2_LOCUS4980 [CAN8661833.1]
  DADRRU1EN1_LOCUS19798 [CAN8740108.1]
  DADRRU1EN1_LOCUS18213 [CAN8735883.1]
  DADRRU1EN1_LOCUS17748 [CAN8732874.1]
  DADRRU1EN2_LOCUS13378 [CAN8684617.1]
  DADRRU1EN2_LOCUS17928 [CAN8702565.1]
  DADRRU1EN1_LOCUS5041 [CAN8684699.1]
  DADRRU1EN2_LOCUS10706 [CAN8674847.1]
  DADRRU1EN1_LOCUS1988 [CAN8674821.1]
  DADRRU1EN1_LOCUS10683 [CAN8706596.1]
  DADRRU1EN2_LOCUS1924 [CAN8654714.1]
  DADRRU1EN2_LOCUS19858 [CAN8710923.1]
  DADRRU1EN2_LOCUS18276 [CAN8705164.1]
  DADRRU1EN1_LOCUS2865 (fragment) [CAN8677453.1]
GH32+GH32
  DADRRU1EN1_LOCUS15561 [CAN8725783.1]
GH33
  DADRRU1EN1_LOCUS18759 [CAN8737522.1]
  DADRRU1EN2_LOCUS18813 [CAN8706962.1]
GH35
  DADRRU1EN1_LOCUS12284 [CAN8714341.1]
  DADRRU1EN1_LOCUS18499 [CAN8736741.1]
  DADRRU1EN2_LOCUS6351 [CAN8663595.1]
  DADRRU1EN1_LOCUS20894 [CAN8742425.1]
  DADRRU1EN1_LOCUS9100 [CAN8701204.1]
  DADRRU1EN2_LOCUS18551 [CAN8705989.1]
  DADRRU1EN2_LOCUS23426 [CAN8725958.1]
  DADRRU1EN1_LOCUS3918 [CAN8679497.1]
  DADRRU1EN1_LOCUS4464 [CAN8680589.1]
  DADRRU1EN2_LOCUS3252 [CAN8657257.1]
  DADRRU1EN2_LOCUS7947 [CAN8666787.1]
  DADRRU1EN2_LOCUS16970 [CAN8699367.1]
  DADRRU1EN1_LOCUS624 [CAN8671061.1]
  DADRRU1EN1_LOCUS16806 [CAN8730768.1]
  DADRRU1EN1_LOCUS23343 [CAN8750646.1]
  DADRRU1EN1_LOCUS17281 [CAN8731940.1]
  DADRRU1EN2_LOCUS23425 (fragment) [CAN8725955.1]
  DADRRU1EN2_LOCUS19855 [CAN8710911.1]
  DADRRU1EN2_LOCUS10253 [CAN8673489.1]
  DADRRU1EN2_LOCUS19842 [CAN8710858.1]
  DADRRU1EN2_LOCUS12348 [CAN8681410.1]
  DADRRU1EN1_LOCUS16746 [CAN8730588.1]
  DADRRU1EN1_LOCUS19781 [CAN8740074.1]
  DADRRU1EN1_LOCUS19795 [CAN8740102.1]
  DADRRU1EN2_LOCUS17486 [CAN8700888.1]
  DADRRU1EN2_LOCUS3851 [CAN8658398.1]
  DADRRU1EN2_LOCUS16911 [CAN8699249.1]
  DADRRU1EN1_LOCUS23342 [CAN8750645.1]
  DADRRU1EN1_LOCUS7903 [CAN8694716.1]
  DADRRU1EN2_LOCUS12231 (fragment) [CAN8679018.1]
  DADRRU1EN2_LOCUS4394 [CAN8658941.1]
  DADRRU1EN1_LOCUS6312 [CAN8689788.1]
  DADRRU1EN1_LOCUS3325 [CAN8678625.1]
  DADRRU1EN2_LOCUS20953 [CAN8714761.1]
  DADRRU1EN1_LOCUS10212 [CAN8705051.1]
  DADRRU1EN2_LOCUS544 [CAN8650569.1]